# Xylene degradation - Macrococcus equipercicus
KEGG pathway mequ00622
Organism: Macrococcus equipercicus (Prokaryotes > Bacteria > Bacilli > Macrococcus)
The steps and any description are KEGG's general ones. This genome's genes are matched to them by orthology.
Only part of this genome's gene assignments is listed here.
Class: Metabolism > Xenobiotics biodegradation and metabolism

Reactions
* 4-Methylcatechol => 2-Hydroxy-5-methyl-cis,cis-muconic semialdehyde. 4-Methylcatechol + Oxygen <=> 2-Hydroxy-5-methyl-cis,cis-muconic semialdehyde (R05295, EC 1.13.11.2). Catalysed by catechol 2,3-dioxygenase: KFV11_09730.
* 2-Hydroxy-5-methyl-cis,cis-muconate <=> 2-Oxo-5-methyl-cis-muconate (R05389, EC 5.3.2.6). Catalysed by 4-oxalocrotonate tautomerase: KFV11_05680.
* 2,3-Dihydroxytoluene => 2-Hydroxy-6-keto-2,4-heptadienoate. 2,3-Dihydroxytoluene + Oxygen <=> 2-Hydroxy-6-keto-2,4-heptadienoate (R04089, EC 1.13.11.2). Catalysed by catechol 2,3-dioxygenase: KFV11_09730.
